Pathway: Carbon fixation pathways in prokaryotes - Prodigiosinella confusarubida ATCC 39006
KEGG pathway sera00720
Organism: Prodigiosinella confusarubida ATCC 39006 (Prokaryotes > Bacteria > Enterobacteria > Prodigiosinella)
The steps and any description are KEGG's general ones. This genome's genes are matched to them by orthology.
Class: Metabolism > Energy metabolism

Carbon fixation is an important pathway for autotrophs living in various environments. Plants and cyanobacteria fix CO2 as organic compounds using solar energy mainly by the reductive pentose phosphate cycle (also called Calvin cycle, Calvin-Benson cycle, or Calvin-Benson-Bassham cycle). There are, at least, five additional carbon fixation pathways known to exist in autotrophic bacteria and archaea, which differ in reducing compounds, energy source, and oxygen sensitivity of enzymes. (i) The reductive citric acid cycle (Arnon-Buchanan cycle) is found in microaerophiles and anaerobes, such as green sulfur bacteria. In one complete turn of this cycle, four molecules of CO2 are fixed by the enzymes that are sensitive to oxygen, resulting in the production of one molecule of oxaloacetate, which is itself an intermediate of the cycle. (ii) The reductive acetyl-CoA pathway (Wood-Ljungdahl pathway) is found in strictly anaerobic bacteria and archaea (Proteobacteria, Planctomycetes, Spirochaetes, and Euryarchaeota), some of which are methane-forming. A bifunctional enzyme, carbon monoxide dehydrogenase/acetyl-CoA synthase, catalyzes the reactions from CO2 to CO and from CO2 to a methyl group, and then to generate acetyl-CoA. (iii) The 3-hydroxypropionate bicycle is found in some green non-sulphur bacteria of the family Chloroflexaceae. In one complete turn of this bicycle, three molecules of bicarbonate are converted into one molecule of pyruvate. In addition, this bicycle provides the secondary benefit of useful intermediates for biosynthesis: acetyl-CoA, glyoxylate, and succinyl-CoA. (iv) The hydroxypropionate-hydroxybutyrate cycle is found in aerobic Crenarchaeota, Acidianus, Metallosphaera, and Sulfolobales. Some of the intermediates and the carboxylation reactions are the same as in the 3-hydroxypropionate bicycle. One complete turn of this cycle generates two molecules of acetyl-CoA, one of which is reutilized in the the cycle and the other is removed for cell material biosynthesis. (v) The dicarboxylate-hydroxybutyrate cycle was named after its intermediates: succinate (a kind of dicarboxylate) and hydroxybutyrate. This cycle has been found only in Ignicoccus hospitals, a strictly anaerobic hyperthermophilic archaea. Recent genome study suggests that this cycle may exist in Desulfurococcales (to which Ignicoccus belongs) and Thermoproteales (a taxon close to the origin of archaea). The first half of the cycle, from acetyl-CoA to succinate-CoA, corresponds to the reductive citric acid cycle and the latter half of the cycle, from succinate-CoA to two molecules of acetyl-CoA, corresponds to the hydroxypropionate-hydroxybutyrate cycle.

## Phosphate acetyltransferase-acetate kinase pathway, acetyl-CoA => acetate (module M00579, complete in this genome)
(1) Acetyl-CoA <=> Acetyl phosphate. Acetyl-CoA + Orthophosphate <=> CoA + Acetyl phosphate (R00230, EC 2.3.1.8). Catalysed by phosphate acetyltransferase: Ser39006_010405.
(2) Acetyl phosphate <=> Acetate. ATP + Acetate <=> ADP + Acetyl phosphate (R00315, EC 2.7.2.1). Catalysed by acetate kinase: Ser39006_010410.

## Reductive citrate cycle (Arnon-Buchanan cycle) (module M00173, partly present)
(1) Acetyl-CoA => Pyruvate. 2 Reduced ferredoxin + Acetyl-CoA + CO2 + 2 H+ <=> 2 Oxidized ferredoxin + Pyruvate + CoA (R01196, EC 1.2.7.1). Catalysed by pyruvate-ferredoxin/flavodoxin oxidoreductase: nifJ (Ser39006_005325), nifJ (Ser39006_015455), nifJ (Ser39006_021415). Alternatively: Pyruvate + CoA + Oxidized flavodoxin <=> Acetyl-CoA + CO2 + Reduced flavodoxin (R10866, EC 1.2.8.1). Catalysed by pyruvate-ferredoxin/flavodoxin oxidoreductase: nifJ.
(2) Pyruvate => Phosphoenolpyruvate. ATP + Pyruvate + H2O <=> AMP + Phosphoenolpyruvate + Orthophosphate (R00199, EC 2.7.9.2). Catalysed by pyruvate, water dikinase: Ser39006_012065.
(3) Phosphoenolpyruvate => Oxaloacetate. Orthophosphate + Oxaloacetate <=> H2O + Phosphoenolpyruvate + CO2 (R00345, EC 4.1.1.31). Catalysed by phosphoenolpyruvate carboxylase: Ser39006_001975.
(4) Oxaloacetate => (S)-Malate. (S)-Malate + NAD+ <=> Oxaloacetate + NADH + H+ (R00342, EC 1.1.1.37). Catalysed by malate dehydrogenase: Ser39006_022180.
(5) (S)-Malate <=> Fumarate. (S)-Malate <=> Fumarate + H2O (R01082, EC 4.2.1.2). Catalysed by fumarate hydratase, class I: Ser39006_020920; fumarate hydratase, class II: fumC (Ser39006_013645).
(6) Fumarate <=> Succinate. Quinone + Succinate <=> Hydroquinone + Fumarate (R02164, EC 1.3.5.1). Catalysed by succinate dehydrogenase flavoprotein subunit: Ser39006_018105; succinate dehydrogenase iron-sulfur subunit: sdhB (Ser39006_018100); succinate dehydrogenase cytochrome b subunit: Ser39006_018115; succinate dehydrogenase membrane anchor subunit: sdhD (Ser39006_018110); succinate dehydrogenase flavoprotein subunit: Ser39006_005225; succinate dehydrogenase iron-sulfur subunit: Ser39006_005220; succinate dehydrogenase subunit C: Ser39006_005215; succinate dehydrogenase subunit D: Ser39006_005210.
(7) Succinate => Succinyl-CoA. ATP + Succinate + CoA <=> ADP + Orthophosphate + Succinyl-CoA (R00405, EC 6.2.1.5). Catalysed by succinyl-CoA synthetase alpha subunit: Ser39006_018080; succinyl-CoA synthetase beta subunit: Ser39006_018085.
(8) Succinyl-CoA => 2-Oxoglutarate. Reaction R01197. No gene is listed for this step.
(9) 2-Oxoglutarate => Isocitrate. Isocitrate + NADP+ <=> 2-Oxoglutarate + CO2 + NADPH + H+ (R00267, EC 1.1.1.42). Catalysed by isocitrate dehydrogenase: Ser39006_014710.
(10) Isocitrate => cis-Aconitate. Isocitrate <=> cis-Aconitate + H2O (R01900, EC 4.2.1.3). Catalysed by aconitate hydratase: acnA (Ser39006_012310); aconitate hydratase 2 / 2-methylisocitrate dehydratase: acnB (Ser39006_006310), acnB (Ser39006_011325).
(11) cis-Aconitate => Citrate. Citrate <=> cis-Aconitate + H2O (R01325, EC 4.2.1.3). Catalysed by aconitate hydratase: acnA; aconitate hydratase 2 / 2-methylisocitrate dehydratase: acnB.
(12) Citrate => (3S)-Citryl-CoA. Reaction R01322. No gene is listed for this step.
(13) (3S)-Citryl-CoA => Oxaloacetate + Acetyl-CoA. Reaction R00354. No gene is listed for this step.

## Further reactions
  Acetyl-CoA => Malonyl-CoA. ATP + Acetyl-CoA + HCO3- <=> ADP + Orthophosphate + Malonyl-CoA (R00742, EC 6.4.1.2). Catalysed by acetyl-CoA carboxylase, biotin carboxylase subunit: accC (Ser39006_000845), Ser39006_016510; acetyl-CoA carboxylase carboxyl transferase subunit alpha: Ser39006_019415; acetyl-CoA carboxylase carboxyl transferase subunit beta: Ser39006_010315; acetyl-CoA carboxylase biotin carboxyl carrier protein: Ser39006_000840, Ser39006_016515.
  Acetoacetyl-CoA => Acetyl-CoA. 2 Acetyl-CoA <=> CoA + Acetoacetyl-CoA (R00238, EC 2.3.1.9). Catalysed by acetyl-CoA C-acetyltransferase: Ser39006_018505.
  CO2 => Formate. CO2 + Hydrogen <=> Formate (R12754, EC 1.17.98.5). Catalysed by formate dehydrogenase (hydrogenase) / hydrogen-dependent carbon dioxide reductase: Ser39006_017405.
  10-Formyltetrahydrofolate => 5,10-Methenyltetrahydrofolate. 5,10-Methenyltetrahydrofolate + H2O <=> 10-Formyltetrahydrofolate + H+ (R01655, EC 3.5.4.9). Catalysed by methylenetetrahydrofolate dehydrogenase (NADP+) / methenyltetrahydrofolate cyclohydrolase: Ser39006_009660.
  5,10-Methenyltetrahydrofolate => 5,10-Methylenetetrahydrofolate. 5,10-Methylenetetrahydrofolate + NADP+ <=> 5,10-Methenyltetrahydrofolate + NADPH (R01220, EC 1.5.1.5). Catalysed by methylenetetrahydrofolate dehydrogenase (NADP+) / methenyltetrahydrofolate cyclohydrolase: Ser39006_009660.
  5,10-Methylenetetrahydrofolate => 5-Methyltetrahydrofolate. 5-Methyltetrahydrofolate + NAD+ <=> 5,10-Methylenetetrahydrofolate + NADH + H+ (R07168, EC 1.5.1.54). Catalysed by methylenetetrahydrofolate reductase (NADH): metF (Ser39006_003595).
  Acetate => Acetyl-CoA. ATP + Acetate + CoA <=> AMP + Diphosphate + Acetyl-CoA (R00235, EC 6.2.1.1). Catalysed by acetyl-CoA synthetase: acs (Ser39006_021475).

## Modules complete in this genome
  Phosphate acetyltransferase-acetate kinase pathway, acetyl-CoA => acetate (M00579)
